EMBL GEMs Niveispirillum irakense DSM 11586: Arginine and proline metabolism
Organism: Niveispirillum irakense DSM 11586
34 reactions and 31 genes.
The model file names no subsystems; reactions are grouped by the subsystem or pathway that their identifiers have in BiGG, VMH, KEGG or MetaCyc, so a group may be only a fragment of its pathway.

- N2-Acetyl-L-ornithine + H2O => Acetate + Ornithine in the cytosol. Acetylornithine deacetylase (EC 3.5.1.16), encoded by WP_029015009.1.
- Carbamoyl phosphate + Ornithine <=> L-Citrulline + H+ + Phosphate in the cytosol. Ornithine carbamoyltransferase (EC 2.1.3.3), encoded by WP_029012391.1.
- L-Aspartate + ATP + L-Citrulline => AMP + N(omega)-(L-Arginino)succinate + H+ + Diphosphate in the cytosol. Argininosuccinate synthase (EC 6.3.4.5), encoded by WP_029012396.1.
- N(omega)-(L-Arginino)succinate <=> L-Arginine + Fumarate in the cytosol. Argininosuccinate lyase (EC 4.3.2.1), encoded by WP_029012355.1.
- L-Arginine + H+ => Agmatine + CO2 in the cytosol. Arginine decarboxylase (EC 4.1.1.19), no gene assigned.
- Agmatine + H2O => Putrescine + Urea in the cytosol. Agmatinase (EC 3.5.3.11), encoded by WP_051329996.1.
- 2-Oxoglutarate + Putrescine => 4-Aminobutanal + L-Glutamate in the cytosol. Putrescine Transaminase (EC 2.6.1.82), no gene assigned.
- 4-Aminobutanal + H2O + NAD+ => 4-Aminobutanoate + 2 H+ + NADH in the cytosol. Aminobutyraldehyde dehydrogenase (EC 1.2.1.3), encoded by WP_029013530.1.
- 4-Aminobutanoate + 2-Oxoglutarate => L-Glutamate + Succinic semialdehyde in the cytosol. 4-aminobutyrate transaminase (EC 2.6.1.19), encoded by WP_029013001.1 or WP_029013362.1.
- Acetyl-CoA + L-Glutamate => N-Acetyl-L-glutamate + CoA + H+ in the cytosol. N-acetylglutamate synthase (EC 2.3.1.1), encoded by WP_029011623.1.
- N-Acetyl-L-glutamate + ATP => N-Acetyl-L-glutamyl 5-phosphate + ADP in the cytosol. Acetylglutamate kinase (EC 2.7.2.8), encoded by WP_029014854.1.
- N-Acetyl-L-glutamate 5-semialdehyde + NADP+ + Phosphate <=> N-Acetyl-L-glutamyl 5-phosphate + H+ + NADPH in the cytosol. N-acetyl-g-glutamyl-phosphate reductase (EC 1.2.1.38), no gene assigned.
- N2-Acetyl-L-ornithine + 2-Oxoglutarate <=> N-Acetyl-L-glutamate 5-semialdehyde + L-Glutamate in the cytosol. Acetylornithine transaminase (EC 2.6.1.11), encoded by WP_029012392.1.
- N-Acetyl-L-glutamate 5-semialdehyde + H2O => Acetate + L-Glutamate 5-semialdehyde in the cytosol. N-acetylornithine deacetylase, encoded by WP_029015009.1.
- L-Glutamate 5-semialdehyde => 1-Pyrroline-5-carboxylate + H+ + H2O in the cytosol. L-glutamate 5-semialdehyde dehydratase (spontaneous), spontaneous (no gene).
- 1-Pyrroline-5-carboxylate + 2 H2O + NAD+ => L-Glutamate + H+ + NADH in the cytosol. 1-pyrroline-5-carboxylate dehydrogenase (EC 1.5.1.12), encoded by WP_029012069.1.
- ATP + L-Glutamate => ADP + L-Glutamate 5-phosphate in the cytosol. Glutamate 5-kinase (EC 2.7.2.11), encoded by WP_029012259.1.
- L-Glutamate 5-phosphate + H+ + NADPH => L-Glutamate 5-semialdehyde + NADP+ + Phosphate in the cytosol. Glutamate-5-semialdehyde dehydrogenase (EC 1.2.1.41), encoded by WP_029014531.1.
- 1-Pyrroline-5-carboxylate + 2 H+ + NADPH => NADP+ + L-Proline in the cytosol. Pyrroline-5-carboxylate reductase (EC 1.5.1.2), encoded by WP_029014105.1.
- FAD + L-Proline => 1-Pyrroline-5-carboxylate + FADH2 + H+ in the cytosol. Proline dehydrogenase (EC 1.5.99.8), encoded by WP_029012069.1.
- 1-Pyrroline-5-carboxylate + 2 H+ + NADH => NAD+ + L-Proline in the cytosol. Pyrroline-5-carboxylate reductase(nadh) (EC 1.5.99.8), encoded by WP_029014105.1.
- H2O + NAD+ + Succinic semialdehyde => 2 H+ + NADH + Succinate in the cytosol. Succinate-semialdehyde dehydrogenase (NAD) (EC 1.2.1.24), encoded by WP_029011994.1.
- H2O + NADP+ + Succinic semialdehyde => 2 H+ + NADPH + Succinate in the cytosol. Succinate-semialdehyde dehydrogenase (NADP) (EC 1.2.1.79), encoded by WP_029011994.1 or WP_029013262.1 or WP_029013474.1 or WP_035706916.1.
- L-Arginine + Pyruvate <=> L-Alanine + 2-Oxoarginine in the cytosol. L Arginine pyruvate transaminase (EC 2.6.1.84), encoded by WP_029014894.1.
- H+ + 2-Oxoarginine => CO2 + 4-Guanidinobutanal in the cytosol. Oxoarginine decarboxylase (EC 4.1.1.75), no gene assigned.
- H2O + NAD+ + 4-Guanidinobutanal => 2 H+ + NADH + 4 Guanidinobutanoate in the cytosol. 4 Guanidinobutanoate (EC 1.2.1.54), encoded by WP_029011868.1.
- H2O + 4 Guanidinobutanoate => 4-Aminobutanoate + Urea in the cytosol. 4-Guanidinobutanoate amidinohydrolase (EC 3.5.3.7), no gene assigned.
- Ornithine => Ammonium + L-Proline in the cytosol. Ornithine cyclodeaminase (EC 4.3.1.12), encoded by WP_029012751.1.
- H+ + Ornithine => CO2 + Putrescine in the cytosol. Ornithine Decarboxylase (EC 4.1.1.17), encoded by WP_029012363.1 or WP_029013695.1.
- 2-Oxoglutarate + Ornithine => L-Glutamate + L-Glutamate 5-semialdehyde in the cytosol. Ornithine transaminase (EC 2.6.1.13), encoded by WP_029012392.1 or WP_029012608.1.
- H2O + L-Prolinylglycine => Glycine + L-Proline in the cytosol. Aminopeptidase (pro-gly), encoded by WP_029013008.1 or WP_029013860.1 or WP_029014832.1.
- 2 ATP + L-Glutamine + H2O + Bicarbonate => 2 ADP + Carbamoyl phosphate + L-Glutamate + 2 H+ + Phosphate in the cytosol. Carbamoyl-phosphate synthase (glutamine-hydrolysing) (EC 6.3.5.5), encoded by WP_029013978.1 or WP_084438295.1 or (WP_029013978.1 and WP_084438295.1).
- Glutathionylspermidine + H2O => Reduced glutathione + Spermidine in the cytosol. Glutathionylspermidine amidase (EC 3.5.1.-, 3.5.1.78), encoded by WP_029011891.1.
- ATP + Reduced glutathione + Spermidine => ADP + Glutathionylspermidine + H+ + Phosphate in the cytosol. Glutathionylspermidine synthetase (EC 6.3.1.8, 6.3.1.9), encoded by WP_029011891.1.

Genes: WP_029013001.1, WP_029013362.1, WP_029013530.1, WP_029014854.1, WP_029011623.1, WP_029015009.1, WP_029012392.1, WP_051329996.1, WP_029013008.1, WP_029013860.1, WP_029014832.1, WP_029012355.1, WP_029012396.1, WP_029014894.1, WP_029013978.1, WP_084438295.1, WP_029014531.1, WP_029011868.1, WP_029012259.1, WP_029011891.1, WP_029012391.1, WP_029012751.1, WP_029012363.1, WP_029013695.1, WP_029012608.1, WP_029012069.1, WP_029014105.1, WP_029011994.1, WP_029013262.1, WP_029013474.1, WP_035706916.1